A KEGG organism pathway
Organism: Candidatus Sulfidibacterium hydrothermale (Prokaryotes > Bacteria > Bacteroidota > Sulfidibacterium)
The steps and any description are KEGG's general ones. This genome's genes are matched to them by orthology.

## Reaction sequence 1
1. IMP => Xanthosine 5'-phosphate. IMP + NAD+ + H2O <=> Xanthosine 5'-phosphate + NADH + H+ (R01130, EC 1.1.1.205). Catalysed by IMP dehydrogenase: guaB (LA303_04345).
2. Xanthosine 5'-phosphate => GMP. ATP + Xanthosine 5'-phosphate + Ammonia <=> AMP + Diphosphate + GMP (R01230, EC 6.3.5.2). Catalysed by GMP synthase (glutamine-hydrolysing): guaA (LA303_05650). Alternatively: ATP + Xanthosine 5'-phosphate + L-Glutamine + H2O <=> AMP + Diphosphate + GMP + L-Glutamate (R01231, EC 6.3.5.2). Catalysed by GMP synthase (glutamine-hydrolysing): guaA.
3. GMP <=> GDP. ATP + GMP <=> ADP + GDP (R00332, EC 2.7.4.8). Catalysed by guanylate kinase: gmk (LA303_08385).
4. GDP <=> GTP. ATP + GDP <=> ADP + GTP (R00330, EC 2.7.4.6). Catalysed by nucleoside-diphosphate kinase: LA303_08415.

## Reaction sequence 2
1. IMP => N6-(1,2-Dicarboxyethyl)-AMP. GTP + IMP + L-Aspartate <=> GDP + Orthophosphate + N6-(1,2-Dicarboxyethyl)-AMP (R01135, EC 6.3.4.4). Catalysed by adenylosuccinate synthase: LA303_10480.
2. N6-(1,2-Dicarboxyethyl)-AMP => AMP. N6-(1,2-Dicarboxyethyl)-AMP <=> Fumarate + AMP (R01083, EC 4.3.2.2). Catalysed by adenylosuccinate lyase: purB (LA303_11870).
3. AMP <=> ADP. ATP + AMP <=> 2 ADP (R00127, EC 2.7.4.3). Catalysed by adenylate kinase: LA303_05010.
4. ADP <=> ATP. ATP + NDP <=> ADP + Nucleoside triphosphate (R00331, EC 2.7.4.6). Catalysed by nucleoside-diphosphate kinase: LA303_08415.

## Reaction sequence 3
1. GMP => Guanosine. GMP + H2O <=> Guanosine + Orthophosphate (R01227, EC 3.1.3.5). Catalysed by 5'/3'-nucleotidase: surE (LA303_08635).
2. Guanosine <=> Guanine. Guanosine + Orthophosphate <=> Guanine + alpha-D-Ribose 1-phosphate (R02147, EC 2.4.2.1). Catalysed by purine-nucleoside phosphorylase: LA303_08360, LA303_10030; purine/pyrimidine-nucleoside phosphorylase: LA303_10910.
3. Guanine => Xanthine. Guanine + H2O <=> Xanthine + Ammonia (R01676, EC 3.5.4.3). Catalysed by guanine deaminase: LA303_04800.
4. Xanthine => Urate. Xanthine + NAD+ + H2O <=> Urate + NADH + H+ (R02103, EC 1.17.1.4). Catalysed by xanthine dehydrogenase small subunit: LA303_02475; xanthine dehydrogenase large subunit: LA303_02480.

## Reaction sequence 4 (genes listed for only part of it)
1. 5-Phospho-alpha-D-ribose 1-diphosphate + L-Glutamine => 5-Phosphoribosylamine. 5-Phosphoribosylamine + Diphosphate + L-Glutamate <=> L-Glutamine + 5-Phospho-alpha-D-ribose 1-diphosphate + H2O (R01072, EC 2.4.2.14). Catalysed by amidophosphoribosyltransferase: LA303_01825.
2. 5-Phosphoribosylamine => 5'-Phosphoribosylglycinamide. ATP + 5-Phosphoribosylamine + Glycine <=> ADP + Orthophosphate + 5'-Phosphoribosylglycinamide (R04144, EC 6.3.4.13). Catalysed by phosphoribosylamine---glycine ligase: purD (LA303_09175).
3. 5'-Phosphoribosylglycinamide => 5'-Phosphoribosyl-N-formylglycinamide. 10-Formyltetrahydrofolate + 5'-Phosphoribosylglycinamide <=> Tetrahydrofolate + 5'-Phosphoribosyl-N-formylglycinamide (R04325, EC 2.1.2.2). Catalysed by phosphoribosylglycinamide formyltransferase 1: purN (LA303_13225).
4. 5'-Phosphoribosyl-N-formylglycinamide => 2-(Formamido)-N1-(5'-phosphoribosyl)acetamidine. ATP + 5'-Phosphoribosyl-N-formylglycinamide + L-Glutamine + H2O <=> ADP + Orthophosphate + 2-(Formamido)-N1-(5'-phosphoribosyl)acetamidine + L-Glutamate (R04463, EC 6.3.5.3). Catalysed by phosphoribosylformylglycinamidine synthase: purL (LA303_12220).
5. 2-(Formamido)-N1-(5'-phosphoribosyl)acetamidine => Aminoimidazole ribotide. ATP + 2-(Formamido)-N1-(5'-phosphoribosyl)acetamidine <=> ADP + Orthophosphate + Aminoimidazole ribotide (R04208, EC 6.3.3.1). Catalysed by phosphoribosylformylglycinamidine cyclo-ligase: LA303_04145.
6. Aminoimidazole ribotide => 5-Carboxyamino-1-(5-phospho-D-ribosyl)imidazole. Reaction R07404. No gene is listed for this step.
7. 5-Carboxyamino-1-(5-phospho-D-ribosyl)imidazole <=> 1-(5-Phospho-D-ribosyl)-5-amino-4-imidazolecarboxylate (R07405, EC 5.4.99.18). Catalysed by 5-(carboxyamino)imidazole ribonucleotide mutase: purE (LA303_04995).
8. 1-(5-Phospho-D-ribosyl)-5-amino-4-imidazolecarboxylate <=> 1-(5'-Phosphoribosyl)-5-amino-4-(N-succinocarboxamide)-imidazole. ATP + 1-(5-Phospho-D-ribosyl)-5-amino-4-imidazolecarboxylate + L-Aspartate <=> ADP + Orthophosphate + 1-(5'-Phosphoribosyl)-5-amino-4-(N-succinocarboxamide)-imidazole (R04591, EC 6.3.2.6). Catalysed by phosphoribosylaminoimidazole-succinocarboxamide synthase: LA303_00985.
9. 1-(5'-Phosphoribosyl)-5-amino-4-(N-succinocarboxamide)-imidazole <=> 1-(5'-Phosphoribosyl)-5-amino-4-imidazolecarboxamide. 1-(5'-Phosphoribosyl)-5-amino-4-(N-succinocarboxamide)-imidazole <=> Fumarate + 1-(5'-Phosphoribosyl)-5-amino-4-imidazolecarboxamide (R04559, EC 4.3.2.2). Catalysed by adenylosuccinate lyase: purB.
10. 1-(5'-Phosphoribosyl)-5-amino-4-imidazolecarboxamide => 1-(5'-Phosphoribosyl)-5-formamido-4-imidazolecarboxamide. 10-Formyltetrahydrofolate + 1-(5'-Phosphoribosyl)-5-amino-4-imidazolecarboxamide <=> Tetrahydrofolate + 1-(5'-Phosphoribosyl)-5-formamido-4-imidazolecarboxamide (R04560, EC 2.1.2.3). Catalysed by phosphoribosylaminoimidazolecarboxamide formyltransferase / IMP cyclohydrolase: purH (LA303_12825).
11. 1-(5'-Phosphoribosyl)-5-formamido-4-imidazolecarboxamide <=> IMP. IMP + H2O <=> 1-(5'-Phosphoribosyl)-5-formamido-4-imidazolecarboxamide (R01127, EC 3.5.4.10). Catalysed by phosphoribosylaminoimidazolecarboxamide formyltransferase / IMP cyclohydrolase: purH.

## Reaction sequence 5 (genes listed for only part of it)
1. AMP => IMP. Reaction R00181. No gene is listed for this step.
2. IMP => Inosine. IMP + H2O <=> Inosine + Orthophosphate (R01126, EC 3.1.3.5). Catalysed by 5'/3'-nucleotidase: surE.
3. From the substrate of step 1: AMP => Adenosine. AMP + H2O <=> Adenosine + Orthophosphate (R00183, EC 3.1.3.5). Catalysed by 5'/3'-nucleotidase: surE.
4. Adenosine => Inosine. Reaction R01560. No gene is listed for this step.
5. Inosine <=> Hypoxanthine. Inosine + Orthophosphate <=> Hypoxanthine + alpha-D-Ribose 1-phosphate (R01863, EC 2.4.2.1). Catalysed by purine-nucleoside phosphorylase: LA303_08360, LA303_10030; purine/pyrimidine-nucleoside phosphorylase: LA303_10910.
6. Hypoxanthine => Xanthine. Hypoxanthine + NAD+ + H2O <=> Xanthine + NADH + H+ (R01768, EC 1.17.1.4). Catalysed by xanthine dehydrogenase small subunit: LA303_02475; xanthine dehydrogenase large subunit: LA303_02480.
7. Xanthine => Urate. Reaction R02103 (LA303_02475, LA303_02480), as in step 4 of reaction sequence 3.

## Reaction sequence 6
1. ADP => dADP. dADP + Thioredoxin disulfide + H2O <=> Thioredoxin + ADP (R02017, EC 1.17.4.1). Catalysed by ribonucleoside-diphosphate reductase alpha chain: LA303_02820.
2. dADP <=> dATP. ATP + dADP <=> ADP + dATP (R01137, EC 2.7.4.6). Catalysed by nucleoside-diphosphate kinase: LA303_08415.
3. New starting compound: GDP => dGDP. dGDP + Thioredoxin disulfide + H2O <=> GDP + Thioredoxin (R02019, EC 1.17.4.1). Catalysed by ribonucleoside-diphosphate reductase alpha chain: LA303_02820.
4. dGDP <=> dGTP. ATP + dGDP <=> ADP + dGTP (R01857, EC 2.7.4.6). Catalysed by nucleoside-diphosphate kinase: LA303_08415.
5. New starting compound: CDP => dCDP. dCDP + Thioredoxin disulfide + H2O <=> Thioredoxin + CDP (R02024, EC 1.17.4.1). Catalysed by ribonucleoside-diphosphate reductase alpha chain: LA303_02820.
6. dCDP => dCTP. ATP + dCDP <=> ADP + dCTP (R02326, EC 2.7.4.6). Catalysed by nucleoside-diphosphate kinase: LA303_08415.
7. New starting compound: UDP => dUDP. dUDP + Thioredoxin disulfide + H2O <=> Thioredoxin + UDP (R02018, EC 1.17.4.1). Catalysed by ribonucleoside-diphosphate reductase alpha chain: LA303_02820.
8. dUDP => dUTP. ATP + dUDP <=> ADP + dUTP (R02331, EC 2.7.4.6). Catalysed by nucleoside-diphosphate kinase: LA303_08415.

## Further reactions
D-Ribose 5-phosphate => 5-Phospho-alpha-D-ribose 1-diphosphate. ATP + D-Ribose 5-phosphate <=> AMP + 5-Phospho-alpha-D-ribose 1-diphosphate (R01049, EC 2.7.6.1). Catalysed by ribose-phosphate pyrophosphokinase: LA303_13335.
AMP => Adenine. AMP + H2O <=> Adenine + D-Ribose 5-phosphate (R00182, EC 3.2.2.4). Catalysed by AMP nucleosidase: LA303_02300.
Adenine => Hypoxanthine. Adenine + H2O <=> Hypoxanthine + Ammonia (R01244, EC 3.5.4.2). Catalysed by adenine deaminase: ade (LA303_05990).
Hypoxanthine => IMP. IMP + Diphosphate <=> Hypoxanthine + 5-Phospho-alpha-D-ribose 1-diphosphate (R01132, EC 2.4.2.8). Catalysed by hypoxanthine phosphoribosyltransferase: hpt (LA303_05000).
Adenine <=> Deoxyadenosine. Deoxyadenosine + Orthophosphate <=> Adenine + 2-Deoxy-D-ribose 1-phosphate (R02557, EC 2.4.2.1). Catalysed by purine-nucleoside phosphorylase: LA303_08360, LA303_10030.
Deoxyadenosine => dAMP. ATP + Deoxyadenosine <=> ADP + dAMP (R02089, EC 2.7.1.76). Catalysed by deoxyadenosine/deoxycytidine kinase: LA303_10545.
dAMP <=> dADP. ATP + dAMP <=> ADP + dADP (R01547, EC 2.7.4.3). Catalysed by adenylate kinase: LA303_05010.
dAMP <=> Deoxyadenosine. dAMP + H2O <=> Deoxyadenosine + Orthophosphate (R02088, EC 3.1.3.5). Catalysed by 5'/3'-nucleotidase: surE.
Deoxyinosine <=> Hypoxanthine. Deoxyinosine + Orthophosphate <=> Hypoxanthine + 2-Deoxy-D-ribose 1-phosphate (R02748, EC 2.4.2.1). Catalysed by purine-nucleoside phosphorylase: LA303_08360, LA303_10030.
Adenosine <=> Adenine. Adenosine + Orthophosphate <=> Adenine + alpha-D-Ribose 1-phosphate (R01561, EC 2.4.2.1). Catalysed by purine-nucleoside phosphorylase: LA303_08360, LA303_10030; purine/pyrimidine-nucleoside phosphorylase: LA303_10910.
Xanthine => Xanthosine 5'-phosphate. Xanthosine 5'-phosphate + Diphosphate <=> Xanthine + 5-Phospho-alpha-D-ribose 1-diphosphate (R02142, EC 2.4.2.8). Catalysed by hypoxanthine phosphoribosyltransferase: hpt.
Xanthosine 5'-phosphate => Xanthosine. Xanthosine 5'-phosphate + H2O <=> Xanthosine + Orthophosphate (R02719, EC 3.1.3.5). Catalysed by 5'/3'-nucleotidase: surE.
Xanthosine <=> Xanthine. Xanthosine + Orthophosphate <=> Xanthine + alpha-D-Ribose 1-phosphate (R02297, EC 2.4.2.1). Catalysed by purine-nucleoside phosphorylase: LA303_08360, LA303_10030; purine/pyrimidine-nucleoside phosphorylase: LA303_10910.
Carbamoyl phosphate => HCO3- + Ammonia. ATP + Ammonia + HCO3- <=> ADP + Carbamoyl phosphate + H2O (R00150, EC 2.7.2.2). Catalysed by carbamate kinase: arcC (LA303_04860), arcC (LA303_12690).
ATP => ADP. ATP + H2O <=> ADP + Orthophosphate (R00086, EC 3.6.1.15). Catalysed by nucleoside-triphosphatase: LA303_08340.
ATP => 3',5'-Cyclic AMP. ATP <=> 3',5'-Cyclic AMP + Diphosphate (R00089, EC 4.6.1.1). Catalysed by adenylate cyclase: LA303_06935.
ATP => dATP. ATP + Formate <=> dATP + CO2 + H2O (R11634, EC 1.1.98.6). Catalysed by ribonucleoside-triphosphate reductase (formate): LA303_12480.
Guanine => GMP. GMP + Diphosphate <=> Guanine + 5-Phospho-alpha-D-ribose 1-diphosphate (R01229, EC 2.4.2.8). Catalysed by hypoxanthine phosphoribosyltransferase: hpt.
dGTP => dGMP. dGTP + H2O <=> dGMP + Diphosphate (R01855, EC 3.6.1.-). Catalysed by XTP/dITP diphosphohydrolase: LA303_03705.
dGMP <=> Deoxyguanosine. dGMP + H2O <=> Deoxyguanosine + Orthophosphate (R01968, EC 3.1.3.5). Catalysed by 5'/3'-nucleotidase: surE.
dGMP <=> dGDP. ATP + dGMP <=> ADP + dGDP (R02090, EC 2.7.4.8). Catalysed by guanylate kinase: gmk.
N6-Succino-2-amino-2'-deoxyadenylate => dZMP. N6-Succino-2-amino-2'-deoxyadenylate <=> dZMP + Fumarate (R12851, EC 4.3.2.2). Catalysed by adenylosuccinate lyase: purB.
dZMP => dZDP. dZMP + ATP <=> dZDP + ADP (R12852, EC 2.7.4.8). Catalysed by guanylate kinase: gmk.
dZDP => dZTP. dZDP + ATP <=> dZTP + ADP (R12853, EC 2.7.4.6). Catalysed by nucleoside-diphosphate kinase: LA303_08415.
Deoxyguanosine <=> Guanine. Deoxyguanosine + Orthophosphate <=> Guanine + 2-Deoxy-D-ribose 1-phosphate (R01969, EC 2.4.2.1). Catalysed by purine-nucleoside phosphorylase: LA303_08360, LA303_10030.
GTP => Guanosine 3'-diphosphate 5'-triphosphate. ATP + GTP <=> AMP + Guanosine 3'-diphosphate 5'-triphosphate (R00429, EC 2.7.6.5). Catalysed by GTP diphosphokinase / guanosine-3',5'-bis(diphosphate) 3'-diphosphatase: LA303_02260, LA303_10490.
Guanosine 3',5'-bis(diphosphate) <=> GDP. Guanosine 3',5'-bis(diphosphate) + H2O <=> GDP + Diphosphate (R00336, EC 3.1.7.2). Catalysed by GTP diphosphokinase / guanosine-3',5'-bis(diphosphate) 3'-diphosphatase: LA303_02260, LA303_10490.
GTP => 3',5'-Cyclic GMP. GTP <=> 3',5'-Cyclic GMP + Diphosphate (R00434, EC 4.6.1.1). Catalysed by adenylate cyclase: LA303_06935.
GTP => dGTP. GTP + Formate <=> dGTP + CO2 + H2O (R11633, EC 1.1.98.6). Catalysed by ribonucleoside-triphosphate reductase (formate): LA303_12480.
IDP <=> ITP. ATP + IDP <=> ADP + ITP (R00722, EC 2.7.4.6). Catalysed by nucleoside-diphosphate kinase: LA303_08415.
ITP => IMP. ITP + H2O <=> IMP + Diphosphate (R00720, EC 3.6.1.66). Catalysed by XTP/dITP diphosphohydrolase: LA303_03705.
alpha-D-Ribose 1-phosphate <=> D-Ribose 5-phosphate (R01057, EC 5.4.2.2). Catalysed by phosphoglucomutase: LA303_06800.
XTP => Xanthosine 5'-phosphate. XTP + H2O <=> Xanthosine 5'-phosphate + Diphosphate (R02720, EC 3.6.1.66). Catalysed by XTP/dITP diphosphohydrolase: LA303_03705.
dIDP <=> dITP. ATP + dIDP <=> ADP + dITP (R03530, EC 2.7.4.6). Catalysed by nucleoside-diphosphate kinase: LA303_08415.
dITP => 2'-Deoxyinosine 5'-phosphate. dITP + H2O <=> 2'-Deoxyinosine 5'-phosphate + Diphosphate (R03531, EC 3.6.1.66). Catalysed by XTP/dITP diphosphohydrolase: LA303_03705.
2',3'-Cyclic AMP => 3'-AMP. 2',3'-Cyclic AMP + H2O <=> 3'-AMP (R03537, EC 3.1.4.16). Catalysed by 2',3'-cyclic-nucleotide 2'-phosphodiesterase / 3'-nucleotidase: LA303_09110.
3'-AMP => Adenosine. 3'-AMP + H2O <=> Adenosine + Orthophosphate (R01562, EC 3.1.3.6). Catalysed by 2',3'-cyclic-nucleotide 2'-phosphodiesterase / 3'-nucleotidase: LA303_09110; 5'/3'-nucleotidase: surE.
2',3'-Cyclic GMP => Guanosine 3'-phosphate. 2',3'-Cyclic GMP + H2O <=> Guanosine 3'-phosphate (R05135, EC 3.1.4.16). Catalysed by 2',3'-cyclic-nucleotide 2'-phosphodiesterase / 3'-nucleotidase: LA303_09110.
Guanosine 3'-phosphate => Guanosine. Guanosine 3'-phosphate + H2O <=> Guanosine + Orthophosphate (R02148, EC 3.1.3.6). Catalysed by 2',3'-cyclic-nucleotide 2'-phosphodiesterase / 3'-nucleotidase: LA303_09110; 5'/3'-nucleotidase: surE.
Sulfate => Adenylyl sulfate. ATP + Sulfate <=> Diphosphate + Adenylyl sulfate (R00529, EC 2.7.7.4). Catalysed by bifunctional enzyme CysN/CysC: cysN (LA303_00230), cysN (LA303_00440); sulfate adenylyltransferase subunit 2: cysD (LA303_00445), cysD (LA303_01050).
Adenylyl sulfate => 3'-Phosphoadenylyl sulfate. ATP + Adenylyl sulfate <=> ADP + 3'-Phosphoadenylyl sulfate (R00509, EC 2.7.1.25). Catalysed by adenylylsulfate kinase: cysC (LA303_00450), cysC (LA303_00775); bifunctional enzyme CysN/CysC: cysN.

Name of this pathway: Purine metabolism - Candidatus Sulfidibacterium hydrothermale
KEGG pathway shyr00230
Class: Metabolism > Nucleotide metabolism

## Modules complete in this genome
Adenine ribonucleotide biosynthesis, IMP => ADP,ATP (M00049)
Guanine ribonucleotide biosynthesis, IMP => GDP,GTP (M00050)
PRPP biosynthesis, ribose-5P => PRPP (M00005)
Guanine ribonucleotide degradation, GMP => Urate (M00959)
